Organism: Trifolium pratense
Source: MapMan bin assignment (PLAZA 5.0)

Genes assigned to this bin (1):
- TPR.G4678

MapMan bin: Multi-process regulation > circadian clock system > core oscillator protein (LHY/CCA1)
Identifier: 27.1.1
Parent bin: Multi-process regulation > circadian clock system
